MapMan bin: RNA biosynthesis > DNA-binding transcriptional regulation > beta-hairpin exposed by alpha/beta-scaffold structure > WRKY transcription factor activity > regulatory protein *(VQ9)
Species: Solanum tuberosum
Database: MapMan bin assignment (Mercator4 v7, UniTato)
Identifier: 14.5.7.5.3
Parent bin: RNA biosynthesis > DNA-binding transcriptional regulation > beta-hairpin exposed by alpha/beta-scaffold structure > WRKY transcription factor activity

Genes assigned to this bin (3):
- Soltu.DM.06G018580
- Soltu.DM.04G030130
- Soltu.DM.08G022780
